D-galactose 6-phosphate degradation in Clostridium tarantellae

Class: Carbohydrate metabolism. Proteins placed by automatic annotation (unreviewed entries).

Sub-pathway: D-tagatose 6-phosphate from D-galactose 6-phosphate
Step 1 of 1: galactose-6-phosphate isomerase (EC 5.3.1.26). Genes: lacB (GBZ86_03005, A0A6I1MKK2)
  aldehydo-D-galactose 6-phosphate = keto-D-tagatose 6-phosphate [RHEA:13033]
